tRNA modification in Rhodobaca barguzinensis alga05

Genome GCF_001870665.2 (Alphaproteobacteria); 36 of 67 orthologous groups present.

- DusA, tRNA-dihydrouridine synthase (COG0042; EC 1.3.1.91): BG454_RS08130 (WP_071482013.1, 340 aa), BG454_RS13185 (WP_071482194.1, 342 aa)
- MiaA, tRNA A37 N6-isopentenylltransferase MiaA (COG0324; EC 2.5.1.75): BG454_RS12850 (WP_071481088.1, 303 aa)
- MiaB, tRNA A37 methylthiotransferase MiaB (COG0621; EC 2.8.4.3): BG454_RS05475 (WP_071478919.1, 417 aa), BG454_RS11515 (WP_071482143.1, 462 aa), BG454_RS14495 (WP_071481347.1, 439 aa)
- TsaB, tRNA A37 threonylcarbamoyladenosine modification protein TsaB (COG1214): BG454_RS11925 (WP_071480940.1, 212 aa)
- TsaC, tRNA A37 threonylcarbamoyladenosine synthetase subunit TsaC/SUA5/YrdC (COG0009; EC 2.7.7.87): BG454_RS08695 (WP_184409753.1, 320 aa)
- TsaD, tRNA A37 threonylcarbamoyltransferase TsaD (COG0533; EC 2.3.1.234): BG454_RS12300 (WP_071480998.1, 377 aa)
- TsaE, tRNA A37 threonylcarbamoyladenosine biosynthesis protein TsaE (COG0802): BG454_RS15700 (WP_071481534.1, 167 aa)
- Bud32, tRNA A37 threonylcarbamoyltransferase component Bud32 (COG3642): BG454_RS03840 (WP_071479145.1, 243 aa), BG454_RS08910 (WP_071480468.1, 254 aa)
- TrmB, tRNA G46 N7-methylase TrmB (COG0220; EC 2.1.1.33): BG454_RS00115 (WP_084635053.1, 241 aa)
- TrmD, tRNA G37 N-methylase TrmD (COG0336; EC 2.1.1.228): BG454_RS07900 (WP_071480309.1, 269 aa)
- MnmA, tRNA U34 2-thiouridine synthase MnmA/TrmU, contains the PP-loop ATPase domain (COG0482; EC 2.8.1.13): BG454_RS10970 (WP_071480787.1, 379 aa)
- MnmC, tRNA U34 5-methylaminomethyl-2-thiouridine-forming methyltransferase MnmC (COG4121; EC 2.1.1.61): BG454_RS07770 (WP_071481997.1, 218 aa)
- MnmG, tRNA U34 5-carboxymethylaminomethyl modifying enzyme MnmG/GidA (COG0445): BG454_RS01685 (WP_071481933.1, 620 aa)
- PcnB, tRNA nucleotidyltransferase/poly(A) polymerase (COG0617; EC 2.7.7.72): BG454_RS05990 (WP_071479009.1, 377 aa)
- QueA, S-adenosylmethionine:tRNA-ribosyltransferase-isomerase (queuine synthetase) (COG0809; EC 2.4.99.17): BG454_RS02805 (WP_071479780.1, 349 aa)
- QueD, 6-pyruvoyl-tetrahydropterin synthase (COG0720; EC 4.1.2.50): BG454_RS01415 (WP_071481945.1, 131 aa)
- QueG, Epoxyqueuosine reductase QueG (queuosine biosynthesis) (COG1600; EC 1.17.99.6): BG454_RS04610 (WP_071479266.1, 216 aa), BG454_RS14270 (WP_071481312.1, 358 aa)
- SelU, tRNA 2-selenouridine synthase SelU, contains rhodanese domain (COG2603; EC 2.5.1.-): BG454_RS15715 (WP_071481536.1, 352 aa)
- SpoU, tRNA G18 (ribose-2'-O)-methylase SpoU (COG0566; EC 2.1.1.34): BG454_RS13705 (WP_071481229.1, 262 aa)
- TadA, tRNA(Arg) A34 adenosine deaminase TadA (COG0590; EC 3.5.4.33): BG454_RS09670 (WP_071480582.1, 150 aa)
- RluF, tRNA(Tyr)-35 pseudouridylate synthase RluF (COG1187): BG454_RS11460 (WP_084634905.1, 300 aa)
- Tgt, Queuine/archaeosine tRNA-ribosyltransferase (COG0343; EC 2.4.2.29): BG454_RS01625 (WP_071479972.1, 375 aa)
- TilS, tRNA(Ile)-lysidine synthase TilS/MesJ or tRNA-C32 2-thiocytidine synthase TtcA (COG0037; EC 6.3.4.19;EC 2.8.1.-): BG454_RS04635 (WP_071479271.1, 290 aa), BG454_RS12070 (WP_100319164.1, 417 aa)
- Trm4, tRNA-C34 or C48 C5-methylase Trm4/Trm9 (COG0144; EC:2.1.1.229;EC 2.1.1.-): BG454_RS04055 (WP_071479377.1, 424 aa), BG454_RS08810 (WP_071480455.1, 385 aa)
- Trm7, tRNA-C32/G34 (ribose-2'-O)-methylase Trm7 (COG0293; EC 2.1.1.205): BG454_RS09210 (WP_071480509.1, 241 aa)
- TrmA, tRNA/tmRNA/rRNA uracil-C5-methylase, TrmA/RlmC/RlmD family (COG2265; EC 2.1.1.35;EC 2.1.1.189;EC 2.1.1.190): BG454_RS05975 (WP_071479007.1, 402 aa)
- TrmFO, Folate-dependent tRNA-U54 methylase TrmFO/GidA (COG1206; EC 2.1.1.74): BG454_RS10995 (WP_071480791.1, 450 aa)
- TrmJ, tRNA-C32,U32 (ribose-2'-O)-methylase TrmJ or a related methyltransferase (COG0565; EC 2.1.1.200): BG454_RS13900 (WP_100319179.1, 253 aa)
- Dcm, tRNA-C38 C5-methylase DNMT2/TRDMT1 (COG0270; EC 2.1.1.204): BG454_RS00925 (WP_071481957.1, 408 aa), BG454_RS00940 (WP_157798885.1, 416 aa), BG454_RS03760 (WP_269148150.1, 357 aa)
- CmoM, tRNA-U34 5-carboxymethoxyuridine methylase CmoM (COG2227; EC:2.1.1.-): BG454_RS02895 (WP_071479766.1, 224 aa), BG454_RS13270 (WP_071481159.1, 219 aa), BG454_RS13275 (WP_071481160.1, 197 aa), BG454_RS15290 (WP_100319191.1, 237 aa), BG454_RS18585 (WP_071479540.1, 245 aa)
- TapT, tRNA-U47 aminocarboxypropyltransferase TapT (COG1187; EC:2.5.1.25): BG454_RS11460 (WP_084634905.1, 300 aa)
- TrmN6, tRNA1(Val) A37 N6-methylase TrmN6 (COG4123; EC 2.1.1.223): BG454_RS13980 (WP_071481272.1, 254 aa)
- TrmO, tRNA (Thr-GGU) A37 N6-methylase (COG1720; EC 2.1.1.-): BG454_RS09205 (WP_071480508.1, 158 aa)
- Trm14, tRNA-G6 N2-methylase Trm14 (COG0116; EC 2.1.1.256): BG454_RS06140 (WP_071479036.1, 367 aa)
- TruA, tRNA-U38,U39,U40 pseudouridine synthase TruA (COG0101; EC 5.4.99.12): BG454_RS10335 (WP_071480688.1, 256 aa)
- TruB, tRNA-U55 pseudouridine synthase TruB (COG0130; EC 5.4.99.25): BG454_RS14375 (WP_071481328.1, 302 aa)
Not found in this genome: MiaE (COG4445), TcdA (COG1179), Pcc1 (COG2892), Trm11 (COG1041), MnmE (COG0486), QueC (COG0603), QueE (COG0602), QueFC (COG0780), CCA1 (COG1746), Cgi121 (COG1617), Gcd14 (COG2519), Pus10 (COG1258), SEN2 (COG1676), Tan1 (COG1818), Thg1 (COG4021), TiaS (COG1571), TmcA (COG1444), TmcAL (COG1323), Trl1 (COG5324), Trm5 (COG2520), CmoB (COG0500), TrmK (COG2384), TrmL (COG0219), TrmR (COG4122), TrmY (COG1901), Trm1 (COG1867), Trm10 (COG2419), TruD (COG0585), Tyw1 (COG0731), Tyw3 (COG1590),  (COG2117)
